MapMan bin: RNA biosynthesis > transcriptional activation > C2C2 superfamily > GATA transcription factor
Species: Chondrus crispus
Database: MapMan bin assignment (Mercator4 X4, Ensembl Plants 39)
Identifier: 15.7.1.3
Parent bin: RNA biosynthesis > transcriptional activation > C2C2 superfamily

Genes assigned to this bin (2):
- CHC_T00004893001 (hypothetical protein)
- CHC_T00000149001 (hypothetical protein)
